Glycine cleavage in Acidianus hospitalis W1

Genome GCF_000213215.1 (Crenarchaeota); 5 of 5 orthologous groups present.

- GcvP1, Glycine cleavage system protein P (pyridoxal-binding), N-terminal domain (COG0403; EC 1.4.4.2): AHOS_RS06865 (WP_013776125.1, 450 aa)
  N(6)-[(R)-lipoyl]-L-lysyl-[glycine-cleavage complex H protein] + glycine + H(+) = N(6)-[(R)-S(8)-aminomethyldihydrolipoyl]-L-lysyl-[glycine-cleavage complex H protein] + CO2
- GcvP2, Glycine cleavage system protein P (pyridoxal-binding), C-terminal domain (COG1003; EC 1.4.4.2): AHOS_RS06870 (WP_013776126.1, 502 aa)
  N(6)-[(R)-lipoyl]-L-lysyl-[glycine-cleavage complex H protein] + glycine + H(+) = N(6)-[(R)-S(8)-aminomethyldihydrolipoyl]-L-lysyl-[glycine-cleavage complex H protein] + CO2
- GcvT, Glycine cleavage system protein T (aminomethyltransferase) (COG0404; EC 2.1.2.10): AHOS_RS06860 (WP_013776124.1, 346 aa)
  N(6)-[(R)-S(8)-aminomethyldihydrolipoyl]-L-lysyl-[protein] + (6S)-5,6,7,8-tetrahydrofolate = N(6)-[(R)-dihydrolipoyl]-L-lysyl-[protein] + (6R)-5,10-methylene-5,6,7,8-tetrahydrofolate + NH4(+)
- GcvH, Glycine cleavage system protein H (lipoate-binding) (COG0509): AHOS_RS06855 (WP_013776123.1, 135 aa), AHOS_RS08765 (WP_013776476.1, 138 aa), AHOS_RS08775 (WP_048054951.1, 148 aa)
- Lpd, Dihydrolipoyl dehydrogenase (COG1249; EC 1.8.1.4): AHOS_RS00440 (WP_013774897.1, 454 aa), AHOS_RS02735 (WP_013775345.1, 410 aa), AHOS_RS03125 (WP_013775420.1, 466 aa), AHOS_RS05785 (WP_013775922.1, 449 aa), AHOS_RS08845 (WP_245526996.1, 439 aa), AHOS_RS08905 (WP_013776503.1, 435 aa), AHOS_RS09375 (WP_013776592.1, 435 aa)
  N(6)-[(R)-dihydrolipoyl]-L-lysyl-[protein] + NAD(+) = N(6)-[(R)-lipoyl]-L-lysyl-[protein] + NADH + H(+)
